L-proline biosynthesis in Ruminiclostridium sufflavum DSM 19573

Class: Amino-acid biosynthesis. Proteins placed by automatic annotation (unreviewed entries).

Sub-pathway: L-glutamate 5-semialdehyde from L-glutamate
Step 1 of 2: glutamate 5-kinase (EC 2.7.2.11). Genes: proB (LY28_00608, A0A318Y1R1)
  L-glutamate + ATP = L-glutamyl 5-phosphate + ADP [RHEA:14877]
Step 2 of 2: glutamate-5-semialdehyde dehydrogenase (EC 1.2.1.41). Genes: proA (LY28_02162, A0A318XMV1)
  L-glutamate 5-semialdehyde + phosphate + NADP(+) = L-glutamyl 5-phosphate + NADPH + H(+) [RHEA:19541]

Sub-pathway: L-proline from L-glutamate 5-semialdehyde
Step 1 of 1: pyrroline-5-carboxylate reductase (EC 1.5.1.2). Genes: proC (LY28_01969, A0A318XJV0)
  L-proline + NAD(+) = (S)-1-pyrroline-5-carboxylate + NADH + 2 H(+) [RHEA:14105]
  L-proline + NADP(+) = (S)-1-pyrroline-5-carboxylate + NADPH + 2 H(+) [RHEA:14109]
